Organism: Brassica oleracea
Source: MapMan bin assignment (PLAZA 5.0)

Genes assigned to this bin (2):
- BolC4t22497H
- BolC3t12713H

MapMan bin: Nutrient uptake > metal homeostasis > iron > long-distance iron transport > ferric cation chelator protein (FPN)
Identifier: 25.4.2.5.2
Parent bin: Nutrient uptake > metal homeostasis > iron > long-distance iron transport
